Solute transport > carrier-mediated transport > IT superfamily > DASS family
Marchantia polymorpha, MapMan bin assignment (PLAZA 5.0)

Identifier: 24.2.7.1
Parent bin: Solute transport > carrier-mediated transport > IT superfamily
Child terms with annotated genes: Solute transport > carrier-mediated transport > IT superfamily > DASS family > di-/tricarboxylate transporter (TDT) (1); Solute transport > carrier-mediated transport > IT superfamily > DASS family > dicarboxylate:malate antiporter (DIT) (3)

Solute transport > carrier-mediated transport > IT superfamily > DASS family > di-/tricarboxylate transporter (TDT) (1):
Mapoly0082s0008

Solute transport > carrier-mediated transport > IT superfamily > DASS family > dicarboxylate:malate antiporter (DIT) (3):
- Mapoly0011s0175
- Mapoly0049s0084
- Mapoly0100s0052
